Non-phosphorylated Entner-Doudoroff pathway in Paludibacterium paludis BCRC 80514

Genome GCF_018802605.1 (Betaproteobacteria); 4 of 11 orthologous groups present.

- Gdh, Glucose 1-dehydrogenase (COG1063; EC 1.1.1.47): JNO50_RS04475 (WP_189535111.1, 345 aa)
- Gld, Glucose 1-dehydrogenase (COG2303; EC 1.1.5.9): JNO50_RS07795 (WP_189535849.1, 515 aa), JNO50_RS08990 (WP_229804736.1, 534 aa), JNO50_RS12980 (WP_189535646.1, 467 aa)
- Gad, Gluconate dehydratase (COG4948; EC 4.2.1.39): JNO50_RS02435 (WP_189533811.1, 386 aa)
- GarK, Glycerate 2-kinase (COG1929; EC 2.7.1.165): JNO50_RS13740 (WP_189530701.1, 376 aa)
Not found in this genome: Gnl (COG3386), GntK (COG3265), GntF (COG1070), CutA (COG1529), CutB (COG1319), CutC (COG2080), GckA (COG2379)
